A KEGG organism pathway
Organism: Sinorhizobium americanum (Prokaryotes > Bacteria > Alphaproteobacteria > Sinorhizobium)
Projected from a reference pathway through KEGG orthologs, so not all of it need apply to this organism.

Reactions:
* 2-Hydroxycyclohexane-1-carbonyl-CoA => 2-Oxocyclohexane-1-carbonyl-CoA. 2-Hydroxycyclohexane-1-carbonyl-CoA + NAD+ <=> 2-Oxocyclohexane-1-carbonyl-CoA + NADH + H+ (R05582, EC 1.1.1.-). Catalysed by 2-hydroxycyclohexanecarboxyl-CoA dehydrogenase: fabG (SAMCFNEI73_pC1486), fabG (SAMCFNEI73_pC1949).
* 2-Oxo-2,3-dihydrofuran-5-acetate => 3-Oxoadipate. 2-Oxo-2,3-dihydrofuran-5-acetate + H2O <=> 3-Oxoadipate (R02991, EC 3.1.1.24). Catalysed by 3-oxoadipate enol-lactonase: catD (SAMCFNEI73_pC0511).
* Cyclohexane-1-carboxylate => trans-4-Hydroxycyclohexanecarboxylate. Cyclohexane-1-carboxylate + 2 Reduced ferredoxin + Oxygen + 2 H+ <=> trans-4-Hydroxycyclohexanecarboxylate + 2 Oxidized ferredoxin + H2O (R13327, EC 1.14.15.40). Catalysed by 3-phenylpropionate/trans-cinnamate dioxygenase ferredoxin reductase component: thcD (SAMCFNEI73_Ch0827), SAMCFNEI73_pC0630, SAMCFNEI73_pC1129, thcD (SAMCFNEI73_pC1879); ferredoxin, 2Fe-2S: fdxB (SAMCFNEI73_Ch2044), fdxB (SAMCFNEI73_pC1878).
* Catechol => 2-Hydroxymuconate semialdehyde. Catechol + Oxygen <=> 2-Hydroxymuconate semialdehyde (R00816, EC 1.13.11.2). Catalysed by catechol 2,3-dioxygenase: catE (SAMCFNEI73_Ch1058).
* 2-Hydroxymuconate <=> gamma-Oxalocrotonate (R03966, EC 5.3.2.6). Catalysed by 4-oxalocrotonate tautomerase: SAMCFNEI73_Ch0739, SAMCFNEI73_Ch2205.
* Benzene-1,2,4-triol => 3-Hydroxy-cis,cis-muconate. Benzene-1,2,4-triol + Oxygen <=> 3-Hydroxy-cis,cis-muconate (R04061, EC 1.13.11.37). Catalysed by hydroxyquinol 1,2-dioxygenase: SAMCFNEI73_pC1518.
* 2-Maleylacetate => 3-Oxoadipate. 3-Oxoadipate + NAD+ <=> 2-Maleylacetate + NADH + H+ (R02988, EC 1.3.1.32). Catalysed by maleylacetate reductase: tftE (SAMCFNEI73_pC1524).
* 3-Oxoadipyl-CoA => Succinyl-CoA + Acetyl-CoA. Succinyl-CoA + Acetyl-CoA <=> CoA + 3-Oxoadipyl-CoA (R00829, EC 2.3.1.174). Catalysed by 3-oxoadipyl-CoA thiolase: pcaF (SAMCFNEI73_pC0496).
* 2-Maleylacetate => 3-Oxoadipate. 3-Oxoadipate + NADP+ <=> 2-Maleylacetate + NADPH + H+ (R02989, EC 1.3.1.32). Catalysed by maleylacetate reductase: tftE.
* 3,4-Dihydroxybenzoate => 3-Carboxy-cis,cis-muconate. 3,4-Dihydroxybenzoate + Oxygen <=> 3-Carboxy-cis,cis-muconate (R01631, EC 1.13.11.3). Catalysed by protocatechuate 3,4-dioxygenase, alpha subunit: pcaG (SAMCFNEI73_pC0514); protocatechuate 3,4-dioxygenase, beta subunit: pcaH (SAMCFNEI73_pC0513).
* 3-Carboxy-cis,cis-muconate => 2-Carboxy-2,5-dihydro-5-oxofuran-2-acetate. 2-Carboxy-2,5-dihydro-5-oxofuran-2-acetate <=> 3-Carboxy-cis,cis-muconate (R03307, EC 5.5.1.2). Catalysed by 3-carboxy-cis,cis-muconate cycloisomerase: pcaB (SAMCFNEI73_pC0515).
* 2-Carboxy-2,5-dihydro-5-oxofuran-2-acetate <=> 2-Oxo-2,3-dihydrofuran-5-acetate. 2-Carboxy-2,5-dihydro-5-oxofuran-2-acetate <=> 2-Oxo-2,3-dihydrofuran-5-acetate + CO2 (R03470, EC 4.1.1.44). Catalysed by 4-carboxymuconolactone decarboxylase: pcaC (SAMCFNEI73_pC0512).
* Parapyruvate => Pyruvate. Parapyruvate <=> 2 Pyruvate (R00008, EC 4.1.3.17). Catalysed by 4-hydroxy-4-methyl-2-oxoglutarate aldolase: SAMCFNEI73_pC1358.
* 4-Hydroxybenzoate <=> 3,4-Dihydroxybenzoate. 4-Hydroxybenzoate + Oxygen + NADPH + H+ <=> 3,4-Dihydroxybenzoate + NADP+ + H2O (R01298, EC 1.14.13.2). Catalysed by p-hydroxybenzoate 3-monooxygenase: pobA (SAMCFNEI73_pC0867).
* 3-Hydroxypimeloyl-CoA => 3-Oxopimeloyl-CoA. 3-Hydroxypimeloyl-CoA + NAD+ <=> 3-Oxopimeloyl-CoA + NADH + H+ (R05305, EC 1.1.1.35). Catalysed by 3-hydroxyacyl-CoA dehydrogenase / enoyl-CoA hydratase / 3-hydroxybutyryl-CoA epimerase: fadB (SAMCFNEI73_Ch0525); 3-hydroxyacyl-CoA dehydrogenase: SAMCFNEI73_Ch2908.
* Glutaryl-CoA => Crotonoyl-CoA. Glutaryl-CoA + Electron-transferring flavoprotein <=> Crotonoyl-CoA + Reduced electron-transferring flavoprotein + CO2 (R02488, EC 1.3.8.6). Catalysed by glutaryl-CoA dehydrogenase: mmgC (SAMCFNEI73_pC0946).
* Crotonoyl-CoA => (S)-3-Hydroxybutanoyl-CoA. (S)-3-Hydroxybutanoyl-CoA <=> Crotonoyl-CoA + H2O (R03026, EC 4.2.1.17). Catalysed by enoyl-CoA hydratase: fadB (SAMCFNEI73_Ch0370); 3-hydroxyacyl-CoA dehydrogenase / enoyl-CoA hydratase / 3-hydroxybutyryl-CoA epimerase: fadB.
* (S)-3-Hydroxybutanoyl-CoA => Acetoacetyl-CoA. (S)-3-Hydroxybutanoyl-CoA + NADP+ <=> Acetoacetyl-CoA + NADPH + H+ (R01976, EC 1.1.1.157). Catalysed by 3-hydroxybutyryl-CoA dehydrogenase: hbdA (SAMCFNEI73_Ch3016).
* Acetoacetyl-CoA => Acetyl-CoA. 2 Acetyl-CoA <=> CoA + Acetoacetyl-CoA (R00238, EC 2.3.1.9). Catalysed by acetyl-CoA C-acetyltransferase: fadA (SAMCFNEI73_Ch0526), vraB (SAMCFNEI73_Ch0934), atoB (SAMCFNEI73_Ch3366), phbA (SAMCFNEI73_Ch3646).
* 4-Carboxy-4-hydroxy-2-oxoadipate <=> Oxaloacetate + Pyruvate (R00350, EC 4.1.3.17). Catalysed by 4-hydroxy-4-methyl-2-oxoglutarate aldolase: SAMCFNEI73_pC1358.
* 3-Sulfocatechol => 2-Hydroxymuconate. 3-Sulfocatechol + Oxygen + H2O <=> 2-Hydroxymuconate + Sulfite (R07795, EC 1.13.11.2). Catalysed by catechol 2,3-dioxygenase: catE.

The pathway described above: Benzoate degradation - Sinorhizobium americanum
KEGG pathway same00362
Class: Metabolism > Xenobiotics biodegradation and metabolism
